Protein lipoylation via exogenous pathway in Paucilactobacillus wasatchensis

Class: Protein modification. Proteins placed by automatic annotation (unreviewed entries).

Sub-pathway: protein N(6)-(lipoyl)lysine from lipoate
Step 1 of 2: lipoate--protein ligase (EC 6.3.1.20). Genes: lplA (WDC_0838, A0A0D1A9X2), lplA (WDC_0740, A0A0D1AAD5)
  L-lysyl-[lipoyl-carrier protein] + (R)-lipoate + ATP = N(6)-[(R)-lipoyl]-L-lysyl-[lipoyl-carrier protein] + AMP + diphosphate + H(+) [RHEA:49288]
